MapMan bin: Protein biosynthesis > translation initiation > Pre-Initiation Complex (PIC) module > eIF3 mRNA-to-PIC binding complex > component eIF3j
Species: Selaginella moellendorffii
Database: MapMan bin assignment (PLAZA 5.0)
Identifier: 17.4.1.3.10
Parent bin: Protein biosynthesis > translation initiation > Pre-Initiation Complex (PIC) module > eIF3 mRNA-to-PIC binding complex

Genes assigned to this bin (1):
- SMO228G0136
